Phosphonate and phosphinate metabolism - Draconibacterium orientale
KEGG pathway dori00440
Organism: Draconibacterium orientale (Prokaryotes > Bacteria > Bacteroidota > Draconibacterium)
Genes are placed on KEGG's reference pathway by orthology. The organism may not use every step.
Class: Metabolism > Metabolism of other amino acids

[Reactions]
- alpha-D-Ribose 1,2-cyclic phosphate 5-phosphate => D-Ribose 1,5-bisphosphate. alpha-D-Ribose 1,2-cyclic phosphate 5-phosphate + H2O <=> D-Ribose 1,5-bisphosphate (R10205, EC 3.1.4.55). Catalysed by phosphoribosyl 1,2-cyclic phosphate phosphodiesterase: FH5T_20050.
